# Thhalv10010340m.g targets

Organism: Eutrema salsugineum
Source: PlantRegMap
Method: promoter scan with the factor's binding motif, no further support

Genes with the motif in their promoter (189):
Thhalv10000204m.g, Thhalv10000247m.g, Thhalv10000320m.g, Thhalv10000419m.g, Thhalv10000443m.g, Thhalv10000453m.g, Thhalv10000543m.g, Thhalv10000686m.g, Thhalv10000717m.g, Thhalv10000876m.g, Thhalv10001221m.g, Thhalv10001275m.g, Thhalv10001383m.g, Thhalv10001445m.g, Thhalv10001690m.g, Thhalv10001764m.g, Thhalv10001905m.g, Thhalv10002019m.g, Thhalv10002136m.g, Thhalv10002427m.g, Thhalv10002593m.g, Thhalv10002620m.g, Thhalv10002662m.g, Thhalv10002839m.g, Thhalv10002981m.g,
Thhalv10003029m.g, Thhalv10003282m.g, Thhalv10003299m.g, Thhalv10003427m.g, Thhalv10003471m.g, Thhalv10003718m.g, Thhalv10003745m.g, Thhalv10004202m.g, Thhalv10004840m.g, Thhalv10005270m.g, Thhalv10005410m.g, Thhalv10005979m.g, Thhalv10005996m.g, Thhalv10006031m.g, Thhalv10006036m.g, Thhalv10006137m.g, Thhalv10006292m.g, Thhalv10006422m.g, Thhalv10006449m.g, Thhalv10006643m.g, Thhalv10006991m.g, Thhalv10007419m.g, Thhalv10007620m.g, Thhalv10007857m.g, Thhalv10008241m.g,
Thhalv10008989m.g, Thhalv10009095m.g, Thhalv10009344m.g, Thhalv10009348m.g, Thhalv10009457m.g, Thhalv10009897m.g, Thhalv10010159m.g, Thhalv10010229m.g, Thhalv10010445m.g, Thhalv10010513m.g, Thhalv10010638m.g, Thhalv10010674m.g, Thhalv10010843m.g, Thhalv10011038m.g, Thhalv10011103m.g, Thhalv10011558m.g, Thhalv10011606m.g, Thhalv10011708m.g, Thhalv10011730m.g, Thhalv10011856m.g, Thhalv10011883m.g, Thhalv10011943m.g, Thhalv10011967m.g, Thhalv10012139m.g, Thhalv10012206m.g,
Thhalv10012232m.g, Thhalv10012542m.g, Thhalv10012548m.g, Thhalv10012551m.g, Thhalv10012587m.g, Thhalv10012698m.g, Thhalv10012799m.g, Thhalv10012809m.g, Thhalv10012947m.g, Thhalv10013129m.g, Thhalv10013249m.g, Thhalv10013336m.g, Thhalv10013341m.g, Thhalv10013420m.g, Thhalv10013823m.g, Thhalv10013931m.g, Thhalv10014098m.g, Thhalv10014103m.g, Thhalv10014271m.g, Thhalv10014639m.g, Thhalv10015086m.g, Thhalv10015186m.g, Thhalv10015310m.g, Thhalv10015376m.g, Thhalv10015509m.g,
Thhalv10015576m.g, Thhalv10015577m.g, Thhalv10015619m.g, Thhalv10015738m.g, Thhalv10015891m.g, Thhalv10016041m.g, Thhalv10016049m.g, Thhalv10016194m.g, Thhalv10016290m.g, Thhalv10016298m.g, Thhalv10016562m.g, Thhalv10016601m.g, Thhalv10016674m.g, Thhalv10016690m.g, Thhalv10017143m.g, Thhalv10017461m.g, Thhalv10018440m.g, Thhalv10018485m.g, Thhalv10018609m.g, Thhalv10018647m.g, Thhalv10018664m.g, Thhalv10018848m.g, Thhalv10019530m.g, Thhalv10019661m.g, Thhalv10019668m.g,
Thhalv10019798m.g, Thhalv10020063m.g, Thhalv10020373m.g, Thhalv10021229m.g, Thhalv10021317m.g, Thhalv10021861m.g, Thhalv10021894m.g, Thhalv10021936m.g, Thhalv10022269m.g, Thhalv10022328m.g, Thhalv10022367m.g, Thhalv10022825m.g, Thhalv10022874m.g, Thhalv10022888m.g, Thhalv10023044m.g, Thhalv10023266m.g, Thhalv10023271m.g, Thhalv10023298m.g, Thhalv10023631m.g, Thhalv10023871m.g, Thhalv10024109m.g, Thhalv10024253m.g, Thhalv10024430m.g, Thhalv10024508m.g, Thhalv10024657m.g,
Thhalv10024712m.g, Thhalv10024979m.g, Thhalv10025165m.g, Thhalv10025358m.g, Thhalv10025423m.g, Thhalv10025429m.g, Thhalv10025824m.g, Thhalv10026135m.g, Thhalv10026257m.g, Thhalv10026398m.g, Thhalv10026504m.g, Thhalv10026603m.g, Thhalv10026605m.g, Thhalv10027105m.g, Thhalv10027121m.g, Thhalv10027158m.g, Thhalv10027172m.g, Thhalv10027393m.g, Thhalv10027544m.g, Thhalv10027559m.g, Thhalv10027684m.g, Thhalv10027722m.g, Thhalv10027763m.g, Thhalv10027929m.g, Thhalv10027989m.g,
Thhalv10027991m.g, Thhalv10028047m.g, Thhalv10028068m.g, Thhalv10028321m.g, Thhalv10028462m.g, Thhalv10028523m.g, Thhalv10028628m.g, Thhalv10028664m.g, Thhalv10028670m.g, Thhalv10029057m.g, Thhalv10029122m.g, Thhalv10029232m.g, Thhalv10029292m.g, Thhalv10029351m.g
